One subsystem of KBase model GCF_000759535.1, a genome-scale metabolic model of Pseudomonas cremoricolorata: 10 reactions and 2 genes.
The model file names no subsystems; reactions are grouped by the subsystem or pathway that their identifiers have in BiGG, VMH, KEGG or MetaCyc, so a group may be only a fragment of its pathway.

- ATP + heptosyl-heptosyl-kdo2-lipidA <-> ADP + 4 H+ + phospho-heptosyl-heptosyl-kdo2-lipidA in the cytosol. LPS heptose kinase I (LPS core synthesis), encoded by LK03_RS03970.
- ADP-L-glycero-D-manno-heptose + phospho-heptosyl-heptosyl-kdo2-lipidA -> ADP + heptosyl-phospho-heptosyl-heptosyl-kdo2-lipidA in the cytosol. heptosyltransferase III (LPS core synthesis), no gene assigned.
- ATP + heptosyl-phospho-heptosyl-heptosyl-kdo2-lipidA -> ADP + H+ + phospho-heptosyl-phospho-heptosyl-heptosyl-kdo2-lipidA in the cytosol. LPS heptose kinase II (LPS core synthesis), no gene assigned.
- CMP-KDO + phospho-heptosyl-phospho-heptosyl-heptosyl-kdo2-lipidA -> CMP + H+ + kdo-phospho-heptosyl-phospho-heptosyl-heptosyl-kdo2-lipidA in the cytosol. 3-deoxy-D-manno-octulosonic acid transferase III (LPS core biosynthesis), no gene assigned.
- 4 H+ + dTDP-rhamnose + kdo-phospho-heptosyl-phospho-heptosyl-heptosyl-kdo2-lipidA -> dTDP + inner core oligosaccharide lipid A in the cytosol. rhamnosyltransferase I (LPS core biosynthesis), no gene assigned.
- UDP-glucose + inner core oligosaccharide lipid A <-> UDP + 4 H+ + glucosyl-inner core oligosaccharide lipid A in the cytosol. glucosyltransferase I (LPS core synthesis), encoded by LK03_RS03975.
- UDP-glucose + glucosyl-inner core oligosaccharide lipid A -> UDP + galactosyl-glucosyl-inner core oligosaccharide lipid A in the cytosol. galactosyltransferase I (LPS core synthesis), no gene assigned.
- UDP-glucose + galactosyl-glucosyl-inner core oligosaccharide lipid A -> UDP + glucosyl-galactosyl-glucosyl-inner core oligosaccharide lipid A in the cytosol. glucosyltransferase II (LPS core synthesis), no gene assigned.
- UDP-glucose + glucosyl-galactosyl-glucosyl-inner core oligosaccharide lipid A -> UDP + glucosyl-glucosyl-galactosyl-glucosyl-inner core oligosaccharide lipid A in the cytosol. glucosyltransferase III (LPS core synthesis), no gene assigned.
- ADP-L-glycero-D-manno-heptose + glucosyl-glucosyl-galactosyl-glucosyl-inner core oligosaccharide lipid A -> ADP + core oligosaccharide lipid A in the cytosol. heptosyltransferase IV (LPS core synthesis), no gene assigned.

Genes: LK03_RS03970, LK03_RS03975

Subsystem: Lipopolysaccharide Biosynthesis / Recycling